Organism: Promethearchaeota archaeon bin132, genome GCA_020343655.1 (Asgardarchaeota); 4 of 9 orthologous groups of one pathway present.

- SecY, Preprotein translocase subunit SecY (COG0201): JSV23_03730 (UCD02134.1, 499 aa)
- Srp, Signal recognition particle GTPase Srp/Ffh (COG0541): JSV23_10505 (UCD01295.1, 457 aa)
- FtsY, Signal recognition particle GTPase FtsY (COG0552): JSV23_06565 (UCD00552.1, 296 aa)
- Oxa1, Archaeal membrane insertase Oxa1/YidC (COG1422): JSV23_03725 (UCD02133.1, 200 aa)
Not found in this genome: SecA (COG0653), SecB (COG1952), SecE (COG0690), SecG (COG1314), YidC (COG0706)

Pathway or system: Sec pathway.
